Pathway: Aminobenzoate degradation - Sphingobacterium faecium
KEGG pathway sfae00627
Organism: Sphingobacterium faecium (Prokaryotes > Bacteria > Bacteroidota > Sphingobacterium)
Genes are placed on KEGG's reference pathway by orthology. The organism may not use every step.
Class: Metabolism > Xenobiotics biodegradation and metabolism

## Reactions
- Benzoyl phosphate => Benzoate. Benzoyl phosphate + H2O <=> Benzoate + Orthophosphate (R01421, EC 3.6.1.7). Catalysed by acylphosphatase: MUK51_16895.
- Phenol => 4-Hydroxybenzoate. 4-Hydroxybenzoate <=> Phenol + CO2 (R01238, EC 4.1.1.61). Catalysed by flavin prenyltransferase: MUK51_11805.
